A KEGG organism pathway
Organism: Vagococcus teuberi (Prokaryotes > Bacteria > Bacilli > Vagococcus)
The steps and any description are KEGG's general ones. This genome's genes are matched to them by orthology.

## Reactions
  UDP-glucose => UDP-glucuronate. UDP-glucose + H2O + 2 NAD+ <=> UDP-glucuronate + 2 NADH + 2 H+ (R00286, EC 1.1.1.22). Catalysed by UDPglucose 6-dehydrogenase: BHY08_07780.
  Ascorbate => L-Ascorbate 6-phosphate. Protein N(pi)-phospho-L-histidine + Ascorbate <=> Protein histidine + L-Ascorbate 6-phosphate (R07671, EC 2.7.1.194). Catalysed by ascorbate PTS system EIIB component: BHY08_01555.
  D-Glucuronolactone <=> D-Glucarate. D-Glucuronolactone + NAD+ + 2 H2O <=> D-Glucarate + NADH + H+ (R02957, EC 1.2.1.3). Catalysed by aldehyde dehydrogenase (NAD+): BHY08_01060, BHY08_03710.
  2,5-Dioxopentanoate <=> 2-Oxoglutarate. 2,5-Dioxopentanoate + NADP+ + H2O <=> 2-Oxoglutarate + NADPH + H+ (R00264, EC 1.2.1.3). Catalysed by aldehyde dehydrogenase (NAD+): BHY08_01060, BHY08_03710.

This pathway is Ascorbate and aldarate metabolism - Vagococcus teuberi.
KEGG pathway vte00053
Class: Metabolism > Carbohydrate metabolism
